Clusters of the STRING functional association network
Organism: Arachis hypogaea

Mixed, incl. Glutamyl-tRNA reductase, and Delta-aminolevulinic acid dehydratase: Ahy_B06g082909, Ahy_B05g078829, Ahy_B01g051802, Ahy_A07g033332, Ahy_A07g033747, Ahy_A03g011780
Biotin metabolic process, and Delta-aminolevulinic acid dehydratase: Ahy_B10g106182, Ahy_B09g098351, Ahy_B03g064656, Ahy_B03g064657, Ahy_B01g055098, Ahy_A10g047090, Ahy_A09g042916, Ahy_A01g001489
Chlorophyll metabolic process, and Homogentisate solanesyltransferase AtHST-like: A0A444WQV6, A0A444WT92, Ahy_B10g101147, Ahy_B10g104010, Ahy_B10g104637, Ahy_B10g105599, Ahy_B08g090179, Ahy_B08g090174, Ahy_B07g088372, Ahy_B07g088838, Ahy_B06g079943, Ahy_B06g083720, Ahy_B05g074845, Ahy_B05g078785, Ahy_B05g078844, Ahy_B04g071029, Ahy_B03g063888, Ahy_B03g066384, Ahy_B03g067494, Ahy_B03g068585, Ahy_B03g068822, Ahy_B02g059884, Ahy_B02g060283, Ahy_A02g006679, Ahy_B02g061245, Ahy_B01g054422, Ahy_B01g055066, Ahy_B01g056864, Ahy_A10g047590, Ahy_A10g048315, Ahy_A10g048868, Ahy_A10g051160, Ahy_A09g042989, Ahy_A08g038161, Ahy_A08g040226, Ahy_A08g040455, Ahy_A07g031122, Ahy_A07g033858, Ahy_A07g035606, Ahy_A07g036318, Ahy_A06g026838, Ahy_A06g028816, Ahy_A05g023164, Ahy_A05g024812, Ahy_A05g024740, Ahy_A04g019111, Ahy_A04g021584, Ahy_A03g012370, Ahy_A03g012528, Ahy_A03g014818, Ahy_A03g016971, Ahy_A02g005468, Ahy_A02g007756, Ahy_A02g008528, Ahy_A01g000099, Ahy_A01g000595, Ahy_A01g002293
Mixed, incl. Pigment catabolic process, and Pheophorbide a oxygenase: A0A444WQV6, A0A444WT92, Ahy_B10g104010, Ahy_B10g104637, Ahy_B10g105599, Ahy_B07g088838, Ahy_B06g079943, Ahy_B06g083720, Ahy_B05g074845, Ahy_B03g066384, Ahy_B03g067494, Ahy_B03g068585, Ahy_B03g068822, Ahy_B02g059884, Ahy_A02g006679, Ahy_B02g061245, Ahy_B01g054422, Ahy_A10g047590, Ahy_A10g048315, Ahy_A10g048868, Ahy_A09g042989, Ahy_A08g038161, Ahy_A08g040455, Ahy_A07g031122, Ahy_A07g033858, Ahy_A07g035606, Ahy_A07g036318, Ahy_A05g023164, Ahy_A04g021584, Ahy_A03g012528, Ahy_A03g014818, Ahy_A03g016971, Ahy_A02g005468, Ahy_A02g008528, Ahy_A01g002293
Mixed, incl. Chlorophyll catabolic process, and Pheophorbide a oxygenase: A0A444WQV6, Ahy_B10g104637, Ahy_B10g105599, Ahy_B06g079943, Ahy_B06g083720, Ahy_B05g074845, Ahy_B03g066384, Ahy_B02g059884, Ahy_A02g006679, Ahy_B02g061245, Ahy_B01g054422, Ahy_A10g047590, Ahy_A10g048315, Ahy_A08g038161, Ahy_A08g040455, Ahy_A07g033858, Ahy_A07g035606, Ahy_A07g036318, Ahy_A05g023164, Ahy_A03g012528, Ahy_A03g014818, Ahy_A02g008528, Ahy_A01g002293
Mixed, incl. Chlorophyll catabolic process, and Chlorophyll cycle: Ahy_B10g105599, Ahy_B06g079943, Ahy_B06g083720, Ahy_B05g074845, Ahy_B03g066384, Ahy_B02g059884, Ahy_A02g006679, Ahy_B02g061245, Ahy_B01g054422, Ahy_A10g047590, Ahy_A10g048315, Ahy_A08g040455, Ahy_A07g035606, Ahy_A05g023164, Ahy_A03g012528, Ahy_A03g014818, Ahy_A02g008528, Ahy_A01g002293
Mixed, incl. Chlorophyll(ide) b reductase activity, and Chlorophyll cycle: Ahy_B10g105599, Ahy_B06g079943, Ahy_B05g074845, Ahy_B02g059884, Ahy_A02g006679, Ahy_B01g054422, Ahy_A08g040455, Ahy_A07g035606, Ahy_A05g023164, Ahy_A03g014818, Ahy_A02g008528
Mixed, incl. Divinyl reductase-like, and Chlorophyll synthase, ChlG: Ahy_B10g105599, Ahy_A02g006679, Ahy_B01g054422, Ahy_A07g035606, Ahy_A03g014818
Staygreen protein, and Pheophorbide a oxygenase: A0A444WQV6, Ahy_B10g104637, Ahy_A08g038161, Ahy_A07g033858, Ahy_A07g036318
Mixed, incl. Red chlorophyll catabolite reductase, and Pheophorbide a oxygenase: Ahy_B10g104010, Ahy_B07g088838, Ahy_B03g068585, Ahy_A10g048868, Ahy_A09g042989, Ahy_A07g031122, Ahy_A03g016971
Mixed, incl. S-locus, receptor kinase, and QUIRKY-like, third C2 domain: Ahy_B09g100051, Ahy_B07g088264, Ahy_B05g077915, Ahy_A07g034410, Ahy_A03g012565
Mixed, incl. Magnesium chelatase activity, and Geranylgeranyl reductase activity: Ahy_B10g101147, Ahy_B08g090179, Ahy_B08g090174, Ahy_B07g088372, Ahy_B05g078785, Ahy_B05g078844, Ahy_B04g071029, Ahy_B03g063888, Ahy_B02g060283, Ahy_B01g055066, Ahy_B01g056864, Ahy_A10g051160, Ahy_A08g040226, Ahy_A06g026838, Ahy_A06g028816, Ahy_A05g024812, Ahy_A05g024740, Ahy_A04g019111, Ahy_A03g012370, Ahy_A02g007756, Ahy_A01g000099, Ahy_A01g000595
Magnesium chelatase activity, and Magnesium-protoporphyrin IX methyltransferase: Ahy_B10g101147, Ahy_B05g078844, Ahy_B04g071029, Ahy_B03g063888, Ahy_B02g060283, Ahy_A10g051160, Ahy_A06g026838, Ahy_A05g024740, Ahy_A04g019111, Ahy_A03g012370, Ahy_A02g007756, Ahy_A01g000099
Magnesium chelatase activity, and Magnesium-protoporphyrin IX methyltransferase: Ahy_B10g101147, Ahy_B04g071029, Ahy_B02g060283, Ahy_A05g024740, Ahy_A03g012370, Ahy_A01g000099
Magnesium chelatase activity, and Magnesium-protoporphyrin IX methyltransferase: Ahy_B05g078844, Ahy_B03g063888, Ahy_A10g051160, Ahy_A06g026838, Ahy_A04g019111, Ahy_A02g007756
Geranylgeranyl reductase family, and Homogentisate solanesyltransferase AtHST-like: Ahy_B08g090179, Ahy_B08g090174, Ahy_B07g088372, Ahy_B05g078785, Ahy_B01g056864, Ahy_A05g024812
Mixed, incl. UreF domain superfamily, and Wax biosynthetic process: Ahy_B08g089888, Ahy_B07g088458, Ahy_B04g069071, Ahy_B03g067558, Ahy_A05g023498
Phospholipid catabolic process, and Diacylglycerol kinase: A0A444WQV1, Ahy_B10g102014, Ahy_B10g104271, Ahy_B10g104613, Ahy_B10g106334, Ahy_B09g095186, Ahy_B09g095444, Ahy_B09g095441, Ahy_B08g094396, Ahy_B04g068947, Ahy_B04g069244, Ahy_B04g071821, Ahy_B04g073633, Ahy_B03g062358, Ahy_B03g063777, Ahy_B03g066386, Ahy_B03g066425, Ahy_B03g066389, Ahy_B01g051378, Ahy_B01g051815, Ahy_B01g055122, Ahy_B01g055612, Ahy_A10g048324, Ahy_A09g045892, Ahy_A09g045901, Ahy_A09g046228, Ahy_A08g037707, Ahy_A08g038944, Ahy_A08g039720, Ahy_A08g040887, Ahy_A08g041212, Ahy_A07g034763, Ahy_A04g017982, Ahy_A04g018483, Ahy_A04g021408, Ahy_A04g021641, Ahy_A04g021642, Ahy_A03g010697, Ahy_A03g012246, Ahy_A03g014822, Ahy_A03g014852, Ahy_A03g015411, Ahy_A02g005251, Ahy_A02g006140, Ahy_A01g001015, Ahy_A01g001458, Ahy_A01g003935, Ahy_A01g003944, Ahy_A01g003947, Ahy_A01g004424
Mixed, incl. VASt domain, and delta4-3-oxosteroid 5beta-reductase activity: Ahy_B09g096834, Ahy_B01g052430, Ahy_B01g055567, Ahy_A10g048572, Ahy_A05g025382
Phospholipid catabolic process, and Diacylglycerol kinase: A0A444WQV1, Ahy_B10g102014, Ahy_B10g104613, Ahy_B10g106334, Ahy_B09g095186, Ahy_B09g095444, Ahy_B09g095441, Ahy_B08g094396, Ahy_B04g068947, Ahy_B04g069244, Ahy_B04g071821, Ahy_B03g062358, Ahy_B03g063777, Ahy_B03g066386, Ahy_B03g066425, Ahy_B03g066389, Ahy_B01g051815, Ahy_B01g055122, Ahy_B01g055612, Ahy_A10g048324, Ahy_A09g045892, Ahy_A09g045901, Ahy_A09g046228, Ahy_A08g037707, Ahy_A08g038944, Ahy_A08g039720, Ahy_A08g040887, Ahy_A08g041212, Ahy_A07g034763, Ahy_A04g017982, Ahy_A04g018483, Ahy_A04g021408, Ahy_A04g021641, Ahy_A04g021642, Ahy_A03g010697, Ahy_A03g012246, Ahy_A03g014822, Ahy_A03g014852, Ahy_A03g015411, Ahy_A02g005251, Ahy_A02g006140, Ahy_A01g001015, Ahy_A01g001458, Ahy_A01g003935, Ahy_A01g004424
Phospholipid catabolic process, and Diacylglycerol kinase: A0A444WQV1, Ahy_B10g102014, Ahy_B09g095186, Ahy_B09g095444, Ahy_B09g095441, Ahy_B08g094396, Ahy_B04g068947, Ahy_B04g069244, Ahy_B04g071821, Ahy_B03g062358, Ahy_B03g063777, Ahy_B03g066425, Ahy_B03g066389, Ahy_B01g051815, Ahy_B01g055122, Ahy_A10g048324, Ahy_A09g045892, Ahy_A09g045901, Ahy_A09g046228, Ahy_A08g037707, Ahy_A08g038944, Ahy_A08g039720, Ahy_A08g040887, Ahy_A08g041212, Ahy_A07g034763, Ahy_A04g018483, Ahy_A04g021408, Ahy_A04g021641, Ahy_A04g021642, Ahy_A03g010697, Ahy_A03g012246, Ahy_A03g014822, Ahy_A03g014852, Ahy_A03g015411, Ahy_A02g005251, Ahy_A02g006140, Ahy_A01g001015, Ahy_A01g001458, Ahy_A01g003935, Ahy_A01g004424
Phospholipid catabolic process, and Diacylglycerol kinase: A0A444WQV1, Ahy_B09g095186, Ahy_B09g095444, Ahy_B09g095441, Ahy_B08g094396, Ahy_B04g068947, Ahy_B04g069244, Ahy_B04g071821, Ahy_B03g062358, Ahy_B03g063777, Ahy_B03g066425, Ahy_B03g066389, Ahy_B01g051815, Ahy_A09g045892, Ahy_A09g045901, Ahy_A09g046228, Ahy_A08g037707, Ahy_A08g038944, Ahy_A08g039720, Ahy_A08g040887, Ahy_A08g041212, Ahy_A07g034763, Ahy_A04g018483, Ahy_A04g021408, Ahy_A04g021641, Ahy_A04g021642, Ahy_A03g010697, Ahy_A03g012246, Ahy_A03g014822, Ahy_A03g014852, Ahy_A03g015411, Ahy_A02g005251, Ahy_A02g006140, Ahy_A01g001458, Ahy_A01g004424
Phospholipid catabolic process, and Diacylglycerol kinase: A0A444WQV1, Ahy_B09g095186, Ahy_B09g095444, Ahy_B09g095441, Ahy_B08g094396, Ahy_B04g068947, Ahy_B04g069244, Ahy_B04g071821, Ahy_B03g062358, Ahy_B03g063777, Ahy_B03g066389, Ahy_B01g051815, Ahy_A09g045901, Ahy_A08g037707, Ahy_A08g038944, Ahy_A08g039720, Ahy_A08g040887, Ahy_A08g041212, Ahy_A07g034763, Ahy_A04g018483, Ahy_A04g021408, Ahy_A04g021641, Ahy_A03g012246, Ahy_A03g014822, Ahy_A03g014852, Ahy_A03g015411, Ahy_A02g005251, Ahy_A01g004424
Phosphoesterase, and Phospholipase D, plant: A0A444WQV1, Ahy_B09g095441, Ahy_B08g094396, Ahy_B04g068947, Ahy_B04g069244, Ahy_B04g071821, Ahy_B03g062358, Ahy_B03g063777, Ahy_B03g066389, Ahy_B01g051815, Ahy_A09g045901, Ahy_A08g038944, Ahy_A08g039720, Ahy_A08g040887, Ahy_A08g041212, Ahy_A07g034763, Ahy_A04g021641, Ahy_A03g014852, Ahy_A02g005251
Phosphoesterase, and Phospholipase D, plant: A0A444WQV1, Ahy_B09g095441, Ahy_B04g068947, Ahy_B03g063777, Ahy_B01g051815, Ahy_A08g038944, Ahy_A08g039720, Ahy_A08g040887, Ahy_A08g041212, Ahy_A07g034763
Phosphoesterase, and Protein kinase C-like, phorbol ester/diacylglycerol-binding domain: A0A444WQV1, Ahy_B03g063777, Ahy_B01g051815, Ahy_A08g040887, Ahy_A08g041212
Phosphoesterase, and Positive regulation of nitrogen utilization: Ahy_B08g094396, Ahy_A09g045901, Ahy_A04g021641, Ahy_A03g014852, Ahy_A02g005251
Phosphoesterase, and Diacylglycerol kinase accessory domain (presumed): Ahy_B09g095186, Ahy_B09g095444, Ahy_A08g037707, Ahy_A03g012246, Ahy_A03g015411, Ahy_A01g004424
Mixed, incl. Diacylglycerol kinase activity, and Positive regulation of nitrogen utilization: Ahy_B03g066425, Ahy_A09g045892, Ahy_A09g046228, Ahy_A04g021642, Ahy_A03g010697, Ahy_A02g006140, Ahy_A01g001458
Mixed, incl. delta4-3-oxosteroid 5beta-reductase activity, and Detection of hormone stimulus: A0A444WQA6, Ahy_B10g100532, Ahy_A07g033963, Ahy_A06g030885, Ahy_A02g006339
Mixed, incl. 1-acylglycerophosphoserine O-acyltransferase activity, and Phosphatidylserine decarboxylase: A0A444WPY5, PSD2, Ahy_B09g099916, Ahy_B08g093881, Ahy_B05g074596, Ahy_B05g078982, Ahy_B05g079181, Ahy_B04g070751, Ahy_B04g071795, Ahy_B01g051457, Ahy_B01g057158, PSD2-2, Ahy_A09g042117, Ahy_A09g044774, Ahy_A08g037470, Ahy_A08g039514, Ahy_A07g034424, Ahy_A05g023371, Ahy_A05g024591, Ahy_A04g018490, Ahy_A02g008820, Ahy_A01g001663
Mixed, incl. Phosphatidylserine decarboxylase, and Synthesis of PS: A0A444WPY5, PSD2, Ahy_B09g099916, Ahy_B08g093881, Ahy_B05g078982, Ahy_B05g079181, Ahy_B01g051457, PSD2-2, Ahy_A09g042117, Ahy_A09g044774, Ahy_A05g024591, Ahy_A02g008820
Phosphatidylserine decarboxylase, and Synthesis of PS: PSD2, Ahy_B01g051457, Ahy_A09g042117, Ahy_A05g024591, Ahy_A02g008820
Phosphatidylserine decarboxylase, and Synthesis of PS: A0A444WPY5, Ahy_B09g099916, Ahy_B05g078982, PSD2-2, Ahy_A09g044774
1-acylglycerophosphoserine O-acyltransferase activity, and Phospholipase A2: Ahy_B05g074596, Ahy_B04g070751, Ahy_B04g071795, Ahy_B01g057158, Ahy_A08g037470, Ahy_A08g039514, Ahy_A07g034424, Ahy_A05g023371, Ahy_A04g018490, Ahy_A01g001663
Plasmalogen synthase activity, and Phospholipase A2: Ahy_B05g074596, Ahy_B04g070751, Ahy_B04g071795, Ahy_A08g039514, Ahy_A07g034424
Plasmalogen synthase activity, and Phospholipase A2: Ahy_B01g057158, Ahy_A08g037470, Ahy_A05g023371, Ahy_A04g018490, Ahy_A01g001663
Mixed, incl. Phytol/farnesol kinase, and LIPIN family: Ahy_B09g098638, Ahy_B07g087337, Ahy_B06g082101, Ahy_B05g076668, Ahy_B01g051757, Ahy_A09g042656, Ahy_A07g032790, Ahy_A07g034237, Ahy_A06g026074, Ahy_A05g022131, Ahy_A04g020628, Ahy_A02g008042, Ahy_A02g008572, Ahy_A01g004045, Ahy_A01g004367
Mixed, incl. Phytol/farnesol kinase, and Lipin, N-terminal: Ahy_B09g098638, Ahy_B07g087337, Ahy_A09g042656, Ahy_A07g034237, Ahy_A06g026074, Ahy_A05g022131, Ahy_A02g008572
Mostly uncharacterized, incl. Glucomannan 4-beta-mannosyltransferase activity, and Extensin domain: Ahy_B08g092505, Ahy_B08g092898, Ahy_B08g092946, Ahy_B08g093970, Ahy_B06g081076, Ahy_B06g081370, Ahy_B06g082986, Ahy_B05g073848, Ahy_B05g076916, Ahy_B05g078970, Ahy_B05g079018, Ahy_B04g069426, Ahy_B04g071680, Ahy_B04g072945, Ahy_B04g073502, Ahy_B04g073623, Ahy_B03g061644, Ahy_B03g064032, Ahy_B03g067120, Ahy_B03g068358, Ahy_B02g061399, Ahy_A10g047044, Ahy_A10g050979, Ahy_A09g042045, Ahy_A09g046232, Ahy_A09g046362, Ahy_A09g046375, Ahy_A09g046350, Ahy_A08g040130, Ahy_A07g031777, Ahy_A07g034523, Ahy_A07g037311, Ahy_A06g027756, Ahy_A06g027960, Ahy_A06g028919, Ahy_A05g021729, Ahy_A05g021859, Ahy_A03g016726, Ahy_A02g006613
